One subsystem of EMBL GEMs Chryseobacterium koreense CCUG 49689, a genome-scale metabolic model of Chryseobacterium koreense CCUG 49689: 4 reactions and 1 gene.
The model file names no subsystems; reactions are grouped by the subsystem or pathway that their identifiers have in BiGG, VMH, KEGG or MetaCyc, so a group may be only a fragment of its pathway.

- Reduced FMN + O2 + Taurine -> Aminoacetaldehyde + FMN + H+ + H2O + Sulfite in the cytosol. FMNH2 dependent monooxygenase, no gene assigned.
- Aminoacetaldehyde + H2O + NAD+ -> Glycine + 2 H+ + NADH in the cytosol. Aminoacetaldehyde oxidation, encoded by WP_048499600.1.
- 8 H+ + Sulfite + 3 Ferredoxin (reduced form 4:2) -> 3 H2O + Hydrogen sulfide + 3 Ferredoxin (oxidized form 4:2) in the cytosol. Sulfite reductase (ferredoxin dependent), no gene assigned.
- 3 Menaquinol 8 [cytosol] + 2 H+ [periplasm] + Sulfite [periplasm] -> 3 Menaquinone 8 [cytosol] + 3 H2O [periplasm] + Hydrogen sulfide [periplasm]. Sulfite reductase (menaquinol) periplasmic, no gene assigned.

Subsystem: Sulfur metabolism